Organism: Homo sapiens
Evidence: text mining, prediction, high-throughput screens or automatic expansion of pathway diagrams; not curated as such by hand

Text-mined or predicted regulation:
1. AR (Androgen receptor) regulates transcription of [this gene product] [HTRIdb, ReMap, DoRothEA confidence D; PMID 20610535]
2. Transcription factors without a cited paper, each regulates transcription of [this gene product]: AHR, ARNT, ASCL1, ATF2, BACH1, CEBPB, CEBPG, EOMES, ERG, FOXA2, GABPA, GATA1, GATA2, HES1, HOXB13, HOXB7, IRF4, LEF1, MAFF, MAFG, MAFK, MEF2A, MEIS1, MITF, NCOA3, NFE2L1, NFIC, NME2, ONECUT1, PAX8, PBX3, PDX1, POU4F2, RELB, SATB1, SETDB1, SIX2, SMAD1, SOX11, SPIB, TCF12, TCF7, TEAD4, TWIST1, XBP1, ZNF143 [ReMap, DoRothEA confidence D]; BCL11A, NANOG, POU5F1 [HOCOMOCO, ReMap, DoRothEA confidence C]; CEBPA, E2F1, EGR1, FOS, HNF4A, PRDM14, RUNX1, SPI1, STAT1, TAL1, TFAP2C, TP53 [PAZAR, DoRothEA confidence D]; CTCF, FOXA1, SOX2 [PAZAR, ReMap, DoRothEA confidence B]; GATA3 [HOCOMOCO, PAZAR, ReMap, DoRothEA confidence B]; REST [ENCODE-proximal, HOCOMOCO, JASPAR, ReMap, DoRothEA confidence C]; ZNF263 [HOCOMOCO, JASPAR, ReMap, DoRothEA confidence C]

Target: CNTNAP2
Identifier: Q9UHC6
Protein name: Contactin-associated protein-like 2